7,8-dihydroneopterin triphosphate biosynthesis in Pseudoalteromonas espejiana

Class: Cofactor biosynthesis. Proteins placed by automatic annotation (unreviewed entries).

Sub-pathway: 7,8-dihydroneopterin triphosphate from GTP
Step 1 of 1: GTP cyclohydrolase I (EC 3.5.4.16). Genes: folE2 (PES01_27250, A0A510XXV4), folE2 (PES01_38280, A0A510Y1B1), folE2 (PES01_36120, A0A510Y299)
  GTP + H2O = 7,8-dihydroneopterin 3'-triphosphate + formate + H(+) [RHEA:17473]
